plxnc1
Organism: Danio rerio

Ligands in cell-cell communication lists:
sema7a: listed by CellChatDB, ConnectomeDB2025; SEMA7 signalling; cell-cell contact; inferred from the human pair; PMID 27533782, 10520995